Alginate biosynthesis in Candidatus Moduliflexus flocculans

Class: Glycan biosynthesis. Proteins placed by automatic annotation (unreviewed entries).

Other members. Genes: U14_00529 (A0A0S6VUI2)
